Dyella thiooxydans ATSB10

Carbohydrate-active enzymes of this genome, by CAZy family (locus or protein name [GenBank protein]).
Taxonomy ID: 445710
Lineage: cellular organisms; Bacteria; Pseudomonadati; Pseudomonadota; Gammaproteobacteria; Lysobacterales; Rhodanobacteraceae; Dyella
Glycoside Hydrolases (GH) in 58 proteins; GlycosylTransferases (GT) in 52 proteins; Carbohydrate Esterases (CE) in 4 proteins; Carbohydrate-Binding Modules (CBM) in 12 proteins

GH1
  ATSB10_26060 [AND70060.1]
GH2
  ATSB10_22700 [AND69724.1]
GH3
  ATSB10_08470 [AND68301.1]
  ATSB10_27870 [AND70241.1]
  ATSB10_09950 [AND68449.1]
  ATSB10_14740 [AND68928.1]
  ATSB10_14000 [AND68854.1]
  ATSB10_28150 [AND70269.1]
GH5
  ATSB10_27740 [AND70228.1]
GH13
  ATSB10_00510 [AND67505.1]
  ATSB10_00580 [AND67512.1]
  ATSB10_30020 [AND70456.1]
  ATSB10_00630 [AND67517.1]
GH15
  ATSB10_22340 [AND69688.1]
GH16
  ATSB10_14750 [AND68929.1]
  ATSB10_37600 [AND71214.1]
GH17
  ATSB10_25440 [AND69998.1]
GH17+GT2
  ATSB10_38240 [AND71278.1]
GH18+CE4+GT2
  ATSB10_00760 [AND67530.1]
GH20
  ATSB10_31420 [AND70596.1]
GH23
  ATSB10_20920 [AND69546.1]
  ATSB10_25450 [AND69999.1]
GH23+CBM50
  ATSB10_03270 [AND67781.1]
  ATSB10_08130 [AND68267.1]
GH27
  ATSB10_27610 [AND70215.1]
GH29
  ATSB10_09890 [AND68443.1]
  ATSB10_17800 [AND69234.1]
GH30
  ATSB10_34740 [AND70928.1]
GH31
  ATSB10_00570 [AND67511.1]
  ATSB10_09940 [AND68448.1]
  ATSB10_09820 [AND68436.1]
GH35
  ATSB10_09960 [AND68450.1]
GH37
  ATSB10_31000 [AND70554.1]
  ATSB10_25470 [AND70001.1]
GH42
  ATSB10_17790 [AND69233.1]
GH43
  ATSB10_27720 [AND70226.1]
  ATSB10_27700 [AND70224.1]
GH43+CBM32
  ATSB10_24940 [AND69948.1]
GH43+CBM91
  ATSB10_09900 [AND68444.1]
GH65
  ATSB10_22450 [AND69699.1]
GH73
  ATSB10_01040 [AND67558.1]
GH74
  ATSB10_09970 [AND68451.1]
GH89
  ATSB10_07070 [AND68161.1]
GH92
  ATSB10_22720 [AND69726.1]
  ATSB10_22590 [AND69713.1]
  ATSB10_22530 (fragment) [AND69707.1]
GH103
  ATSB10_34380 [AND70892.1]
GH125
  ATSB10_22710 [AND69725.1]
GH144
  ATSB10_28860 [AND70340.1]
GHnc
  ATSB10_32440 [AND70698.1]
  ATSB10_34830 [AND70937.1]
  ATSB10_05680 [AND68022.1]
  ATSB10_34390 [AND70893.1]
GT1
  ATSB10_29780 [AND70432.1]
GT2
  ATSB10_27450 [AND70199.1]
  ATSB10_27480 [AND70202.1]
  ATSB10_21190 (fragment) [AND69573.1]
  ATSB10_36460 [AND71100.1]
  ATSB10_36010 [AND71055.1]
  ATSB10_27460 [AND70200.1]
  ATSB10_36260 [AND71080.1]
  ATSB10_21170 [AND69571.1]
  ATSB10_15220 [AND68976.1]
  ATSB10_27050 [AND70159.1]
  ATSB10_28780 [AND70332.1]
  ATSB10_33960 [AND70850.1]
  ATSB10_37140 [AND71168.1]
  ATSB10_23620 (fragment) [AND69816.1]
  ATSB10_35340 [AND70988.1]
  ATSB10_31900 [AND70644.1]
  ATSB10_21210 [AND69575.1]
GT4
  ATSB10_23570 [AND69811.1]
  ATSB10_35390 [AND70993.1]
  ATSB10_33970 [AND70851.1]
  ATSB10_35400 [AND70994.1]
  ATSB10_35950 [AND71049.1]
  ATSB10_21200 (fragment) [AND69574.1]
  ATSB10_36280 [AND71082.1]
  ATSB10_33940 [AND70848.1]
  ATSB10_35420 [AND70996.1]
  ATSB10_35960 [AND71050.1]
  ATSB10_03440 [AND67798.1]
  ATSB10_36300 (fragment) [AND71084.1]
  ATSB10_35940 [AND71048.1]
GT4+GT4
  ATSB10_36330 [AND71087.1]
  ATSB10_36210 [AND71075.1]
GT9
  ATSB10_05420 [AND67996.1]
GT19
  ATSB10_18790 [AND69333.1]
GT20
  ATSB10_22350 [AND69689.1]
GT28
  ATSB10_22940 [AND69748.1]
GT30
  ATSB10_34010 [AND70855.1]
GT51
  ATSB10_14110 [AND68865.1]
  ATSB10_38350 [AND71289.1]
  ATSB10_23970 [AND69851.1]
  ATSB10_36470 [AND71101.1]
GT83
  ATSB10_17180 (fragment) [AND69172.1]
GT84+GH189+GH94
  ATSB10_00680 [AND67522.1]
GT119
  ATSB10_22950 [AND69749.1]
  ATSB10_34370 [AND70891.1]
GT121
  ATSB10_33950 [AND70849.1]
  ATSB10_27440 [AND70198.1]
GTnc
  ATSB10_29180 [AND70372.1]
  ATSB10_36340 [AND71088.1]
CE4
  ATSB10_35410 [AND70995.1]
CE9
  ATSB10_31360 [AND70590.1]
CE11
  ATSB10_22880 [AND69742.1]
CBM5+CBM5+GH18
  ATSB10_13940 [AND68848.1]
CBM34+GH13
  ATSB10_00560 [AND67510.1]
  ATSB10_00550 [AND67509.1]
CBM50
  ATSB10_24190 [AND69873.1]
  ATSB10_27390 [AND70193.1]
  ATSB10_08020 [AND68256.1]
  ATSB10_12290 [AND68683.1]
  ATSB10_34510 [AND70905.1]